arsenate detoxification II (glutaredoxin)

Organism: Zea mays Tzi8
Source: MaizeGDB_E2P2_Tzi8 E2P2 pathway table (computationally predicted pathway/genome database)

Steps:
1. arsenate + glutathione + a reduced glutaredoxin + 2 H+ => arsenous acid + a [glutaredoxin]-glutathione disulfide + H2O (EC 1.20.4.1; RXN-982)
   enzyme: arsenate reductase (glutathione/glutaredoxin), encoded by Zm00042ab000680, Zm00042ab026590, Zm00042ab026620, Zm00042ab026630, Zm00042ab278000, Zm00042ab411600
2. ATP [in] + arsenite [in] + H2O [in] => ADP [in] + arsenite [out] + phosphate [in] + H+ [in] (EC 7.3.2.7; 3.6.3.16-RXN)
   no enzyme is linked to this step in the database

Genes (6): Zm00042ab000680, Zm00042ab026590, Zm00042ab026620, Zm00042ab026630, Zm00042ab278000, Zm00042ab411600

Identifier: PWY-4621
Pathway class: Arsenic Compound Detoxification
Evidence in the reference record: computational
